RNA processing > organelle machinery > RNA modification > C-to-U RNA editing > PPR-type RNA editing factor activities > RNA editing factor (PPME)
Erigeron canadensis, MapMan bin assignment (PLAZA 5.0)

Identifier: 16.11.3.3.4.58
Parent bin: RNA processing > organelle machinery > RNA modification > C-to-U RNA editing > PPR-type RNA editing factor activities

Genes assigned to this bin (1):
- ECA246G2801
